One subsystem of EMBL GEMs Rosenbergiella nectarea 8N4, a genome-scale metabolic model of Rosenbergiella nectarea 8N4: 48 reactions and 42 genes.
The model file names no subsystems; reactions are grouped by the subsystem or pathway that their identifiers have in BiGG, VMH, KEGG or MetaCyc, so a group may be only a fragment of its pathway.

reaction | equation | compartment | EC | gene rule | PMID
Calcium (Ca+2) transport out via proton antiport (periplasm) | Calcium [cytosol] + H+ [periplasm] => H+ [cytosol] + Calcium [periplasm] | several | - | WP_092673997.1 | -
Calcium / sodium antiporter (1:1) | Calcium [cytosol] + Sodium [periplasm] <=> Sodium [cytosol] + Calcium [periplasm] | several | - | WP_092671157.1 | -
Chloride transport out via proton antiport (2:1) (periplasm) | H+ [cytosol] + 2 Chloride [periplasm] => 2 Chloride [cytosol] + H+ [periplasm] | several | - | WP_092672452.1 | -
Cuprous Oxidase (Cu+1) | 4 Cu+ + 4 H+ + O2 => 4 Cu2+ + 2 H2O | periplasm | 1.16.3 | WP_092672237.1 | -
Copper transport in via permease (no H+) | Cu2+ [periplasm] => Cu2+ [cytosol] | several | - | - | -
Cyanide sulfurtransferase (periplasmic) | Hydrogen cyanide + Thiosulfate => H+ + Sulfite + Thiocyanate | periplasm | 2.8.1.1 | - | -
FMNH2-dependent monooxygenase | Reduced FMN + Isethionic acid + O2 => FMN + Glycolaldehyde + H+ + H2O + Sulfite | cytosol | 1.14.14.5 | WP_092677011.1 | -
FMNH2-dependent monooxygenase (methanesulfonate) | Reduced FMN + Methanesulfonate + O2 => Formaldehyde + FMN + H+ + H2O + Sulfite | cytosol | 1.14.14.5 | WP_092677011.1 | -
FMNH2-dependent monooxygenase (ethanesulfonate) | Ethanesulfonate + Reduced FMN + O2 => Acetaldehyde + FMN + H+ + H2O + Sulfite | cytosol | - | WP_092677011.1 | -
FMNH2-dependent monooxygenase (butanesulfonate) | Butanesulfonate + Reduced FMN + O2 => Butanal + FMN + H+ + H2O + Sulfite | cytosol | 1.14.14.5 | WP_092677011.1 | -
FMNH2-dependent monooxygenase (sulfoacetate) | Reduced FMN + O2 + Sulfoacetate => FMN + Glyoxylate + H+ + H2O + Sulfite | cytosol | - | WP_092677011.1 | -
Iron (II) transport via ABC system (periplasm) | ATP [cytosol] + H2O [cytosol] + Fe2+ [periplasm] => ADP [cytosol] + Fe2+ [cytosol] + H+ [cytosol] + Phosphate [cytosol] | several | - | WP_092675528.1 or WP_092676354.1 | -
Iron (II) transport in via proton symport (periplasm) | Fe2+ [periplasm] + H+ [periplasm] => Fe2+ [cytosol] + H+ [cytosol] | several | - | WP_092676030.1 | -
Ferric 2,3-dihydroxybenzoylserine transport via ABC system (periplasm) | ATP [cytosol] + H2O [cytosol] + Ferric 2,3-dihydroxybenzoylserine [periplasm] => ADP [cytosol] + Ferric 2,3-dihydroxybenzoylserine [cytosol] + H+ [cytosol] + Phosphate [cytosol] | several | - | WP_092671205.1 and WP_092671208.1 and WP_092671210.1 and WP_092672418.1 | -
Release of Fe(III) from ferric 2,3-dihydroxybenzoylserine | Ferric 2,3-dihydroxybenzoylserine => 2,3-dihydroxybenzoylserine + Fe3+ | cytosol | - | - | -
Fe-enterobactin transport via ABC system (periplasm) | ATP [cytosol] + H2O [cytosol] + Fe-enterobactin [periplasm] => ADP [cytosol] + Fe-enterobactin [cytosol] + H+ [cytosol] + Phosphate [cytosol] | several | 3.6.3.34 | WP_092671205.1 and WP_092671208.1 and WP_092671210.1 and WP_092672418.1 | -
Enterochelin Esterase (Fe containing) | Fe-enterobactin + 3 H2O => 3 2,3-dihydroxybenzoylserine + Fe3+ + 3 H+ | cytosol | - | WP_092671213.1 | -
Fe-enterobactin reduction (Fe(III)-unloading) | 2 Fe-enterobactin + Reduced riboflavin => 2 Enterochelin + 2 Fe2+ + 2 H+ + Riboflavin | cytosol | - | - | -
Enterochelin Esterase | Enterochelin + 3 H2O => 3 2,3-dihydroxybenzoylserine + 3 H+ | cytosol | 3.1.1 | WP_092671213.1 | -
Enterochelin transport (secretion periplasm) | Enterochelin [periplasm] + H+ [periplasm] => H+ [cytosol] + Enterochelin [extracellular space] | several | - | WP_092673090.1 or WP_092677296.1 | -
Ferroxidase | 4 Fe2+ + 4 H+ + O2 => 4 Fe3+ + 2 H2O | periplasm | 1.16.3.1 | WP_092672237.1 | -
Magnesium (+2) transport in via diffusion | Magnesium [periplasm] => Magnesium [cytosol] | several | - | WP_092676703.1 | -
Magnesium (Mg+2) ABC transporter (ubtake, periplasm) | ATP [cytosol] + H2O [cytosol] + Magnesium [periplasm] => ADP [cytosol] + H+ [cytosol] + Magnesium [cytosol] + Phosphate [cytosol] | several | 3.6.3.2 | WP_092676192.1 | -
Manganese (Mn+2) transport out via proton antiport (periplasm) | Mn2+ [cytosol] + H+ [periplasm] => H+ [cytosol] + Mn2+ [periplasm] | several | - | WP_092672647.1 | -
Molybdate transport via ABC system (periplasm) | ATP [cytosol] + H2O [cytosol] + Molybdate [periplasm] => ADP [cytosol] + H+ [cytosol] + Molybdate [cytosol] + Phosphate [cytosol] | several | 3.6.3.29 | (WP_092676095.1 and WP_092676098.1 and WP_092676100.1) or (WP_092676095.1 and WP_092676098.1 and WP_092676100.1 and WP_092676102.1) or (WP_092676095.1 and WP_092676098.1 and WP_092676100.1 and WP_092677050.1) | -
Sodium proton antiporter (H:NA is 2) (periplasm) | Sodium [cytosol] + 2 H+ [periplasm] => 2 H+ [cytosol] + Sodium [periplasm] | several | - | WP_092675441.1 | -
Sodium transport out via proton antiport (cytoplasm to periplasm) | Sodium [cytosol] + H+ [periplasm] => H+ [cytosol] + Sodium [periplasm] | several | - | WP_092673997.1 or WP_092676972.1 | -
Ammonia reversible transport (periplasm) | Ammonium [periplasm] <=> Ammonium [cytosol] | several | - | WP_092675981.1 (can also be spontaneous) | -
NO transport (diffusion) | Nitric oxide [periplasm] <=> Nitric oxide [cytosol] | several | - | none (spontaneous) | -
O2 transport via diffusion (periplasm) | O2 [periplasm] <=> O2 [cytosol] | several | - | none (spontaneous) | -
Phosphate reversible transport via symport (periplasm) | H+ [periplasm] + Phosphate [periplasm] <=> H+ [cytosol] + Phosphate [cytosol] | several | - | WP_092676546.1 | -
Phosphate transport via ABC system (uptake, periplasm) | ATP [cytosol] + H2O [cytosol] + Phosphate [periplasm] => ADP [cytosol] + H+ [cytosol] + 2 Phosphate [cytosol] | several | 3.6.3.27 | WP_092677290.1 and WP_092677292.1 and WP_092677294.1 and WP_092677296.1 | -
Salmochelin S4 Fe III transport via ABC system periplasm | ATP [cytosol] + H2O [cytosol] + Salmochelin-S4-Fe-III [periplasm] => ADP [cytosol] + H+ [cytosol] + Phosphate [cytosol] + Salmochelin-S4-Fe-III [cytosol] | several | - | WP_092671205.1 and WP_092671208.1 and WP_092671210.1 and WP_092672418.1 | -
Salmochelin S4 Fe III reduction Fe III unloading | Reduced riboflavin + 2 Salmochelin-S4-Fe-III => 2 Fe2+ + 2 H+ + Riboflavin + 2 Salmochelin-S4 | cytosol | - | - | -
Salmochelin S4 transport secretion periplasm | H+ [periplasm] + Salmochelin-S4 [periplasm] => H+ [cytosol] + Salmochelin-S4 [extracellular space] | several | - | - | -
Sulfate transport via ABC system (periplasm) | ATP [cytosol] + H2O [cytosol] + Sulfate [periplasm] => ADP [cytosol] + H+ [cytosol] + Phosphate [cytosol] + Sulfate [cytosol] | several | 3.6.3.25 | (WP_092676095.1 and WP_092676098.1 and WP_092676100.1) or (WP_092676095.1 and WP_092676098.1 and WP_092676100.1 and WP_092676102.1) or (WP_092676095.1 and WP_092676098.1 and WP_092676100.1 and WP_092677050.1) | -
Thiosulfate transport via ABC system (periplasm) | ATP [cytosol] + H2O [cytosol] + Thiosulfate [periplasm] => ADP [cytosol] + H+ [cytosol] + Phosphate [cytosol] + Thiosulfate [cytosol] | several | 3.6.3.25 | (WP_092676095.1 and WP_092676098.1 and WP_092676100.1) or (WP_092676095.1 and WP_092676098.1 and WP_092676100.1 and WP_092676102.1) or (WP_092676095.1 and WP_092676098.1 and WP_092676100.1 and WP_092677050.1) | -
Cadmium (Cd+2) transport out via proton antiport (periplasm) | Cadmium [cytosol] + H+ [periplasm] => H+ [cytosol] + Cadmium [periplasm] | several | - | WP_092672647.1 | -
Cadmium (+2) transport in via permease (no H+) | Cadmium [periplasm] => Cadmium [cytosol] | several | - | - | -
Cobalt (Co+2) transport out via proton antiport (periplasm) | Co2+ [cytosol] + H+ [periplasm] => H+ [cytosol] + Co2+ [periplasm] | several | - | WP_092672647.1 | -
Cobalt transport in via permease (no H+) | Co2+ [periplasm] => Co2+ [cytosol] | several | - | WP_092676703.1 | -
Potassium ABC transporter (periplasm) | ATP [cytosol] + H2O [cytosol] + Potassium [periplasm] => ADP [cytosol] + H+ [cytosol] + Potassium [cytosol] + Phosphate [cytosol] | several | 3.6.3.12 | WP_092676586.1 and WP_092676589.1 and WP_092676592.1 | -
Potassium transport out via proton antiport (periplasm) | Potassium [cytosol] + H+ [periplasm] => H+ [cytosol] + Potassium [periplasm] | several | - | WP_092673997.1 or WP_092675498.1 or WP_092676972.1 or WP_092677137.1 | -
Potassium transport in via proton symport (periplasm) | H+ [periplasm] + Potassium [periplasm] => H+ [cytosol] + Potassium [cytosol] | several | - | WP_092676868.1 or WP_092678372.1 or (WP_092673530.1 and WP_092678372.1) or (WP_092676819.1 and WP_092678372.1) or (WP_092673530.1 and WP_092676819.1 and WP_092678372.1) | -
Nickle (Ni+2) transport out via proton antiport (periplasm) | Nickel [cytosol] + H+ [periplasm] => H+ [cytosol] + Nickel [periplasm] | several | - | WP_092672647.1 | -
Nickel (+2) transport in via permease (no H+) | Nickel [periplasm] => Nickel [cytosol] | several | - | WP_092676703.1 | -
Zinc (Zn+2) transport out via proton antiport (periplasm) | Zinc [cytosol] + H+ [periplasm] => H+ [cytosol] + Zinc [periplasm] | several | - | WP_092672647.1 | -
Zinc (Zn+2) transport via ABC system (periplasm) | ATP [cytosol] + H2O [cytosol] + Zinc [periplasm] => ADP [cytosol] + H+ [cytosol] + Phosphate [cytosol] + Zinc [cytosol] | several | 3.6.3.5 | WP_092675154.1 and WP_092675156.1 and WP_092675159.1 | -

Subsystem: Inorganic Ion Transport and Metabolism